A KEGG organism pathway
Organism: Neophocaena asiaeorientalis asiaeorientalis (Yangtze finless porpoise) (Eukaryotes > Animals > Mammals > Artiodactyla)
Derived from the reference map by orthology, which does not show that the pathway is active here.

Interactions and regulation (reference wiring, genes placed by orthology):
- PTPRC activates LCK and FYN by dephosphorylation.
- FYN activates LCK and ZAP70 by phosphorylation.
- LCK activates ZAP70 by phosphorylation.
- ZAP70 binds CD247 and DLG1.
- ZAP70 activates MAPK12 group (MAPK12, MAPK11, MAPK14, MAPK13), LAT and LCP2 by phosphorylation.
- CD247 binds FYN (phosphorylation).
- DLG1 binds MAPK12 group.
- MAPK12 group indirectly activates NFATC2/NFATC1/NFATC3.
- NFATC2/NFATC1/NFATC3 induces expression of IL2, IL4, IL5, IL10, IFNG, CSF2, TNF and CDK4.
- LAT binds GRAP2.
- GRAP2 binds LCP2.
- CD4/CD8A/CD8B binds LCK.
- CD3E binds FYN (phosphorylation).
- CBLB inhibits LCK and FYN by ubiquitination.
- CBLB inhibits ZAP70 by ubiquitination.
- NCK1/NCK2 binds LCP2.
- NCK1/NCK2 activates PAK1 group (PAK1, PAK2, PAK3, PAK4, PAK5, PAK6) by phosphorylation.
- GRB2 binds LAT.
- GRB2 activates SOS2/SOS1.
- SOS2/SOS1 activates RASGRP1.
- RASGRP1 activates HRAS/KRAS/NRAS.
- HRAS/KRAS/NRAS acts indirectly on FOS/JUN.
- HRAS/KRAS/NRAS activates RAF1.
- RAF1 activates MAP2K1/MAP2K2 by phosphorylation.
- MAP2K1/MAP2K2 activates MAPK3/MAPK1 by phosphorylation.
- MAPK3/MAPK1 activates FOS/JUN by phosphorylation.
- FOS/JUN induces expression of IL2, IL4, IL5, IL10, IFNG, CSF2, TNF and CDK4.
- ITK/TEC binds LCP2.
- ITK/TEC activates VAV1/VAV2/112397808 [VAV] and PLCG1 by phosphorylation.
- VAV1/VAV2/112397808 [VAV] binds LCP2.
- VAV1/VAV2/112397808 [VAV] activates CDC42/RHOA.
- PLCG1 binds LCP2 and LAT.
- PLCG1 is linked to PRKCQ and RASGRP1 via Diacylglycerol.
- PLCG1 activates D-myo-Inositol 1,4,5-trisphosphate.
- PRKCQ activates MAP3K7.
- PRKCQ activates CARD11 by phosphorylation.
- MAP3K7 activates IKBKB by phosphorylation.
- IKBKB phosphorylates NFKBIB/NFKBIA/NFKBIE.
- NFKBIB/NFKBIA/NFKBIE dissociates from NFKB1/RELA.
- NFKB1/RELA induces expression of IL2, IL4, IL5, IL10, IFNG, CSF2, TNF and CDK4.
- Calcium cation activates PPP3CA group (PPP3CA, PPP3CB, PPP3CC, PPP3R2).
- PPP3CA group activates NFATC2/NFATC1/NFATC3 by dephosphorylation.
- PTPN6/PTPN11/112409948 [PTPN11] binds PDCD1 and CTLA4.
- PTPN6/PTPN11/112409948 [PTPN11] inhibits ZAP70, CD247 and PIK3CD group (PIK3CD, PIK3CB, PIK3CA, PIK3R3, PIK3R1, PIK3R2) by dephosphorylation.
- PDCD1 activates PPP2CA group (PPP2CA, PPP2CB, PPP2R1B, PPP2R1A, PPP2R2B, PPP2R2C, PPP2R2D, PPP2R2A, PPP2R3A, PPP2R3C, PPP2R3B, PPP2R5B, PPP2R5E, PPP2R5A, PPP2R5C, PPP2R5D, 112410281 [PPP2R2]).
- PPP2CA group inhibits AKT3/AKT1/AKT2 by dephosphorylation.
- AKT3/AKT1/AKT2 inhibits GSK3B by phosphorylation.
- AKT3/AKT1/AKT2 activates MAP3K8 by phosphorylation.
- MAP3K8 activates MAP3K14 by phosphorylation.
- MAP3K14 activates the complex of IKBKB + IKBKG + CHUK by phosphorylation.
- GSK3B inhibits NFATC2/NFATC1/NFATC3 by phosphorylation.
- PIK3CD group is linked to AKT3/AKT1/AKT2 via Phosphatidylinositol-3,4,5-trisphosphate.
- PIK3CD group is linked to PDPK1 (relation type not given).
- PDPK1 activates AKT3/AKT1/AKT2 by phosphorylation.
- BCL10 binds MAP3K7.
- The complex of MALT1 + BCL10 + CARD11 activates IKBKG by ubiquitination.
- MAP2K7 activates MAP3K7 and MAPK8/MAPK10/MAPK9 by phosphorylation.
- MAPK8/MAPK10/MAPK9 activates FOS/JUN by phosphorylation.
- ICOS activates CD40LG and PIK3CD group.
- CD28 activates GRB2 and PIK3CD group.

Genes:
- PIK3CD (112402798): phosphatidylinositol 4,5-bisphosphate 3-kinase catalytic subunit delta isoform isoform X1 [K00922; EC 2.7.1.153]
- PIK3CB (112403325): phosphatidylinositol 4,5-bisphosphate 3-kinase catalytic subunit beta isoform [K00922; EC 2.7.1.153]
- PIK3CA (112406349): LOW QUALITY PROTEIN: phosphatidylinositol 4,5-bisphosphate 3-kinase catalytic subunit alpha isoform [K00922; EC 2.7.1.153]
- PLCG1 (112398380): 1-phosphatidylinositol 4,5-bisphosphate phosphodiesterase gamma-1 isoform X1 [K01116; EC 3.1.4.11]
- CDK4 (112394295): cyclin-dependent kinase 4 isoform X1 [K02089; EC 2.7.11.22]
- NFKB1 (112393728): nuclear factor NF-kappa-B p105 subunit isoform X1 [K02580]
- NFKBIB (112415362): NF-kappa-B inhibitor beta [K02581]
- PIK3R3 (112400438): phosphatidylinositol 3-kinase regulatory subunit gamma [K02649]
- PIK3R1 (112404930): phosphatidylinositol 3-kinase regulatory subunit alpha isoform X1 [K02649]
- PIK3R2 (112414874): phosphatidylinositol 3-kinase regulatory subunit beta [K02649]
- HRAS (112402519): GTPase HRas isoform X1 [K02833]
- GSK3B (112415982): glycogen synthase kinase-3 beta isoform X1 [K03083; EC 2.7.11.26]
- SOS2 (112391586): son of sevenless homolog 2 isoform X1 [K03099]
- SOS1 (112405189): son of sevenless homolog 1 isoform X1 [K03099]
- TNF (112395421): tumor necrosis factor [K03156]
- CD40LG (112409789): CD40 ligand [K03161]
- PPP2R1B (112405714): serine/threonine-protein phosphatase 2A 65 kDa regulatory subunit A beta isoform isoform X1 [K03456]
- PPP2R1A (112415426): serine/threonine-protein phosphatase 2A 65 kDa regulatory subunit A alpha isoform [K03456]
- PPP3CA (112393713): serine/threonine-protein phosphatase 2B catalytic subunit alpha isoform [K04348; EC 3.1.3.16]
- PPP3CB (112396846): serine/threonine-protein phosphatase 2B catalytic subunit beta isoform isoform X1 [K04348; EC 3.1.3.16]
- PPP3CC (112401437): serine/threonine-protein phosphatase 2B catalytic subunit gamma isoform isoform X1 [K04348; EC 3.1.3.16]
- RASGRP1 (112391219): RAS guanyl-releasing protein 1 isoform X1 [K04350]
- PPP2R2B (112390441): serine/threonine-protein phosphatase 2A 55 kDa regulatory subunit B beta isoform isoform X1 [K04354]
- PPP2R2C (112393770): protein phosphatase 2, regulatory subunit B, gamma [K04354]
- 112410281: LOW QUALITY PROTEIN: serine/threonine-protein phosphatase 2A 55 kDa regulatory subunit B beta isoform-like [K04354]
- PPP2R2D (112411217): serine/threonine-protein phosphatase 2A 55 kDa regulatory subunit B delta isoform isoform X1 [K04354]
- PPP2R2A (112414997): serine/threonine-protein phosphatase 2A 55 kDa regulatory subunit B alpha isoform [K04354]
- GRB2 (112410317): growth factor receptor-bound protein 2 [K04364]
- RAF1 (112407243): RAF proto-oncogene serine/threonine-protein kinase isoform X1 [K04366; EC 2.7.11.1]
- MAP2K1 (112393112): dual specificity mitogen-activated protein kinase kinase 1 [K04368; EC 2.7.12.2]
- MAP2K2 (112400165): dual specificity mitogen-activated protein kinase kinase 2 [K04369; EC 2.7.12.2]
- MAPK3 (112399342): mitogen-activated protein kinase 3 [K04371; EC 2.7.11.24]
- MAPK1 (112412232): mitogen-activated protein kinase 1 [K04371; EC 2.7.11.24]
- FOS (112394907): proto-oncogene c-Fos [K04379]
- PPP2CA (112399680): serine/threonine-protein phosphatase 2A catalytic subunit alpha isoform [K04382; EC 3.1.3.16]
- PPP2CB (112413111): serine/threonine-protein phosphatase 2A catalytic subunit beta isoform [K04382; EC 3.1.3.16]
- CDC42 (112414286): cell division control protein 42 homolog [K04393]
- PAK1 (112402658): serine/threonine-protein kinase PAK 1 isoform X1 [K04409; EC 2.7.11.1]
- PAK2 (112404283): serine/threonine-protein kinase PAK 2 [K04410; EC 2.7.11.1]
- MAP3K8 (112402871): mitogen-activated protein kinase kinase kinase 8 isoform X1 [K04415; EC 2.7.11.25]
- MAP3K7 (112390747): mitogen-activated protein kinase kinase kinase 7 isoform X1 [K04427; EC 2.7.11.25]
- MAP2K7 (112400298): dual specificity mitogen-activated protein kinase kinase 7 [K04431; EC 2.7.12.2]
- MAPK8 (112395723): mitogen-activated protein kinase 8 isoform X1 [K04440; EC 2.7.11.24]
- MAPK10 (112412478): mitogen-activated protein kinase 10 isoform X1 [K04440; EC 2.7.11.24]
- MAPK9 (112413113): mitogen-activated protein kinase 9 isoform X1 [K04440; EC 2.7.11.24]
- MAPK12 (112394646): mitogen-activated protein kinase 12 isoform X1 [K04441; EC 2.7.11.24]
- MAPK11 (112394700): mitogen-activated protein kinase 11 [K04441; EC 2.7.11.24]
- MAPK14 (112413792): mitogen-activated protein kinase 14 isoform X1 [K04441; EC 2.7.11.24]
- MAPK13 (112413934): mitogen-activated protein kinase 13 isoform X1 [K04441; EC 2.7.11.24]
- NFATC1 (112406136): nuclear factor of activated T-cells, cytoplasmic 1 [K04446]
- JUN (112407080): LOW QUALITY PROTEIN: transcription factor AP-1 [K04448]
- AKT3 (112405757): RAC-gamma serine/threonine-protein kinase isoform X1 [K04456; EC 2.7.11.1]
- AKT1 (112408453): RAC-alpha serine/threonine-protein kinase [K04456; EC 2.7.11.1]
- AKT2 (112415459): RAC-beta serine/threonine-protein kinase [K04456; EC 2.7.11.1]
- MAP3K14 (112410215): mitogen-activated protein kinase kinase kinase 14 [K04466; EC 2.7.11.25]
- CHUK (112392983): inhibitor of nuclear factor kappa-B kinase subunit alpha isoform X1 [K04467; EC 2.7.11.10]
- RHOA (112395211): transforming protein RhoA [K04513]
- IFNG (112394138): interferon gamma [K04687]
- NFKBIA (112411167): NF-kappa-B inhibitor alpha [K04734]
- RELA (112402272): transcription factor p65 [K04735]
- CSF2 (112397464): granulocyte-macrophage colony-stimulating factor [K05427]
- IL5 (112401371): interleukin 5 [K05428]
- IL2 (112399755): interleukin-2 [K05429]
- IL4 (112401382): interleukin-4 [K05430]
- IL10 (112403503): interleukin-10 [K05443]
- PTPN6 (112391683): tyrosine-protein phosphatase non-receptor type 6 [K05697; EC 3.1.3.48]
- FYN (112396968): tyrosine-protein kinase Fyn isoform X1 [K05703; EC 2.7.10.2]
- 112397808: guanine nucleotide exchange factor VAV3-like [K05730]
- VAV1 (112400141): proto-oncogene vav isoform X1 [K05730]
- VAV2 (112411268): guanine nucleotide exchange factor VAV2 [K05730]
- PAK3 (112411416): serine/threonine-protein kinase PAK 3 [K05733; EC 2.7.11.1]
- PAK4 (112415644): serine/threonine-protein kinase PAK 4 [K05734; EC 2.7.11.1]
- PAK6 (112391204): serine/threonine-protein kinase PAK 6 [K05735; EC 2.7.11.1]
- PAK5 (112412521): serine/threonine-protein kinase PAK 5 [K05736; EC 2.7.11.1]
- LCK (112414291): tyrosine-protein kinase Lck [K05856; EC 2.7.10.2]
- NFKBIE (112413952): NF-kappa-B inhibitor epsilon isoform X1 [K05872]
- PPP3R2 (112392624): LOW QUALITY PROTEIN: calcineurin subunit B type 2 [K06268]
- PDPK1 (112409350): 3-phosphoinositide-dependent protein kinase 1 isoform X1 [K06276; EC 2.7.11.1]
- CD3D (112404016): T-cell surface glycoprotein CD3 delta chain isoform X1 [K06450]
- CD3E (112404002): T-cell surface glycoprotein CD3 epsilon chain [K06451]
- CD3G (112403970): T-cell surface glycoprotein CD3 gamma chain [K06452]
- CD247 (112398063): T-cell surface glycoprotein CD3 zeta chain [K06453]
- CD4 (112391862): T-cell surface glycoprotein CD4 [K06454]
- CD8A (112398947): T-cell surface glycoprotein CD8 alpha chain isoform X1 [K06458]
- CD8B (112399077): T-cell surface glycoprotein CD8 beta chain [K06459]
- CD28 (112395275): T-cell-specific surface glycoprotein CD28 [K06470]
- PTPRC (112412508): receptor-type tyrosine-protein phosphatase C isoform X1 [K06478; EC 3.1.3.48]
- CTLA4 (112395245): cytotoxic T-lymphocyte protein 4 isoform X1 [K06538]
- ICOS (112395284): inducible T-cell costimulator [K06713]
- PDCD1 (112409285): programmed cell death protein 1 [K06744]
- IKBKB (112413114): inhibitor of nuclear factor kappa-B kinase subunit beta isoform X1 [K07209; EC 2.7.11.10]
- IKBKG (112400454): NF-kappa-B essential modulator isoform X1 [K07210]
- PTPN11 (112397307): tyrosine-protein phosphatase non-receptor type 11 isoform X1 [K07293; EC 3.1.3.48]
- 112409948: tyrosine-protein phosphatase non-receptor type 11-like isoform X1 [K07293; EC 3.1.3.48]
- ZAP70 (112398972): tyrosine-protein kinase ZAP-70 [K07360; EC 2.7.10.2]
- LCP2 (112405078): lymphocyte cytosolic protein 2 [K07361]
- LAT (112399316): linker for activation of T cells family member 1 [K07362]
- ITK (112409812): tyrosine-protein kinase ITK\/TSK isoform X1 [K07363; EC 2.7.10.2]
- TEC (112400745): tyrosine-protein kinase Tec isoform X1 [K07364; EC 2.7.10.2]
- NCK1 (112400467): cytoplasmic protein NCK1 isoform X1 [K07365]
- GRAP2 (112394674): GRB2-related adapter protein 2 isoform X1 [K07366]
- CARD11 (112412029): caspase recruitment domain-containing protein 11 [K07367]
- BCL10 (112415088): B-cell CLL/lymphoma 10 [K07368]
- MALT1 (112406156): mucosa-associated lymphoid tissue lymphoma translocation protein 1 [K07369; EC 3.4.22.-]
- KRAS (112391643): GTPase KRas isoform X1 [K07827]
- NRAS (112413065): GTPase NRas [K07828]
- PPP2R3A (112400485): serine/threonine-protein phosphatase 2A regulatory subunit B'' subunit alpha isoform X1 [K11583]
- PPP2R3C (112411138): serine/threonine-protein phosphatase 2A regulatory subunit B'' subunit gamma isoform X1 [K11583]
- PPP2R3B (112415231): serine/threonine-protein phosphatase 2A regulatory subunit B'' subunit beta [K11583]
- PPP2R5B (112402324): serine/threonine-protein phosphatase 2A 56 kDa regulatory subunit beta isoform [K11584]
- PPP2R5E (112403384): serine/threonine-protein phosphatase 2A 56 kDa regulatory subunit epsilon isoform isoform X1 [K11584]
- PPP2R5A (112403461): serine/threonine-protein phosphatase 2A 56 kDa regulatory subunit alpha isoform [K11584]
- PPP2R5C (112409649): serine/threonine-protein phosphatase 2A 56 kDa regulatory subunit gamma isoform isoform X1 [K11584]
- PPP2R5D (112413816): serine/threonine-protein phosphatase 2A 56 kDa regulatory subunit delta isoform [K11584]
- DLG1 (112404263): disks large protein 1 [K12076]
- NFATC2 (112403017): nuclear factor of activated T-cells, cytoplasmic 2 isoform X1 [K17332]
- NFATC3 (112392227): nuclear factor of activated T-cells, cytoplasmic 3 isoform X1 [K17333]
- PRKCQ (112391120): protein kinase C theta type isoform X1 [K18052; EC 2.7.11.13]
- NCK2 (112399026): cytoplasmic protein NCK2 [K19862]
- CBLB (112393232): E3 ubiquitin-protein ligase CBL-B isoform X1 [K22517; EC 2.3.2.27]

This pathway is T cell receptor signaling pathway - Neophocaena asiaeorientalis asiaeorientalis (Yangtze finless porpoise).
KEGG pathway nasi04660
Class: Organismal Systems > Immune system

Activation of T lymphocytes is a key event for an efficient response of the immune system. It requires the involvement of the T-cell receptor (TCR) as well as costimulatory molecules such as CD28. Engagement of these receptors through the interaction with a foreign antigen associated with major histocompatibility complex molecules and CD28 counter-receptors B7.1/B7.2, respectively, results in a series of signaling cascades. These cascades comprise an array of protein-tyrosine kinases, phosphatases, GTP-binding proteins and adaptor proteins that regulate generic and specialised functions, leading to T-cell proliferation, cytokine production and differentiation into effector cells.
